Pyruvate fermentation in Shewanella livingstonensis

Class: Fermentation. Proteins placed by automatic annotation (unreviewed entries).

Sub-pathway: formate from pyruvate
Step 1 of 1: formate C-acetyltransferase (EC 2.3.1.54). Genes: pflB (EGC82_08720, A0A3G8LST7)
  formate + acetyl-CoA = pyruvate + CoA [RHEA:11844]
